Organism: Vanilla planifolia
Source: MapMan bin assignment (PLAZA 5.0)

NADH dehydrogenase-like (NDH) complex (6):
HPP92_001215 HPP92_001956 HPP92_014705 HPP92_015165 HPP92_020880 HPP92_020886

Non-heme diiron quinol oxidase (2):
HPP92_004744, HPP92_004745

MapMan bin: Photosynthesis > photophosphorylation > chlororespiration
Identifier: 1.1.8
Parent bin: Photosynthesis > photophosphorylation
Child terms with annotated genes: Photosynthesis > photophosphorylation > chlororespiration > NADH dehydrogenase-like (NDH) complex (6); Photosynthesis > photophosphorylation > chlororespiration > non-heme diiron quinol oxidase (PTOX) (2)
